Murein Biosynthesis in Bartonella vinsonii subsp berkhoffii str Winnie
Subsystem of EMBL GEMs Bartonella vinsonii subsp berkhoffii str Winnie, a genome-scale metabolic model of Bartonella vinsonii subsp berkhoffii str Winnie. It holds 4 reactions and 5 genes.
The model file names no subsystems; reactions are grouped by the subsystem or pathway that their identifiers have in BiGG, VMH, KEGG or MetaCyc, so a group may be only a fragment of its pathway.

1. Murein polymerizing transglycosylase (MPTG)
   2 Undecaprenyl-diphospho-N-acetylmuramoyl-(N-acetylglucosamine)-L-ala-D-glu-meso-2,6-diaminopimeloyl-D-ala-D-ala [cytosol] → 2 H+ [cytosol] + 2 Undecaprenyl diphosphate [cytosol] + Two linked disacharide pentapeptide murein units (uncrosslinked, middle of chain) [periplasm]
   Genes: WP_010704961.1 or WP_010705436.1 or WP_026501334.1

2. Murein D,D-carboxypeptidase (murein5p5p) (periplasm) (MDDCP3pp), EC 3.4.16.4
   H2O + Two linked disacharide pentapeptide murein units (uncrosslinked, middle of chain) → D-Alanine + Two linked disacharide pentapeptide and tetrapeptide murein units (uncrosslinked, middle of chain)  (periplasm)
   Genes: WP_010705279.1 or WP_015399429.1

3. Murein D,D-carboxypeptidase (murein5p4p) (periplasm) (MDDCP4pp), EC 3.4.16.4
   H2O + Two linked disacharide pentapeptide and tetrapeptide murein units (uncrosslinked, middle of chain) → D-Alanine + Two linked disacharide tetrapeptide murein units (uncrosslinked, middle of chain)  (periplasm)
   Genes: WP_010705279.1 or WP_015399429.1

4. Murein L,D-carboxypeptidase (murein4p4p) (periplasm) (MLDCP1Bpp), EC 3.4.17.13
   H2O + Two linked disacharide tetrapeptide murein units (uncrosslinked, middle of chain) → D-Alanine + Two linked disacharide tetrapeptide and tripeptide murein units (uncrosslinked, middle of chain)  (periplasm)